Pathway: Other glycan degradation - Faecalibacterium wellingii
KEGG pathway fah00511
Organism: Faecalibacterium wellingii (Prokaryotes > Bacteria > Clostridia > Faecalibacterium)
Projected from a reference pathway through KEGG orthologs, so not all of it need apply to this organism.
Only part of this genome's gene assignments is listed here.
Class: Metabolism > Glycan biosynthesis and metabolism

[Genes]
MTP37_09520: glycoside hydrolase family 2 protein [K01190; EC 3.2.1.23]
